Type VII secretion system in Lederbergia lenta NCTC4824

Genome GCF_900478165.1 (Bacilli); 1 of 11 orthologous groups present.

- EccE, Type VII secretion system protein EccE (COG6050): DQN84_RS15205 (WP_066145438.1, 116 aa)
Not found in this genome: EccA (COG1223), EccB (COG6049), EccC (COG6062), EspE (COG6052), EspF (COG6053), EspG (COG6054), EspH (COG6055), EspJ (COG6056), EspK (COG6057), EssA (COG6051)
